Citrate cycle (TCA cycle) - Nitrosopumilus ureiphilus
KEGG pathway nue00020
Organism: Nitrosopumilus ureiphilus (Prokaryotes > Archaea > Nitrososphaerota > Nitrosopumilus)
Projected from a reference pathway through KEGG orthologs, so not all of it need apply to this organism.
Class: Metabolism > Carbohydrate metabolism

The citrate cycle (TCA cycle, Krebs cycle) is an important aerobic pathway for the final steps of the oxidation of carbohydrates and fatty acids. The cycle starts with acetyl-CoA, the activated form of acetate, derived from glycolysis and pyruvate oxidation for carbohydrates and from beta oxidation of fatty acids. The two-carbon acetyl group in acetyl-CoA is transferred to the four-carbon compound of oxaloacetate to form the six-carbon compound of citrate. In a series of reactions two carbons in citrate are oxidized to CO2 and the reaction pathway supplies NADH for use in the oxidative phosphorylation and other metabolic processes. The pathway also supplies important precursor metabolites including 2-oxoglutarate. At the end of the cycle the remaining four-carbon part is transformed back to oxaloacetate. According to the genome sequence data, many organisms seem to lack genes for the full cycle, but contain genes for specific segments.

Citrate cycle, first carbon oxidation, oxaloacetate => 2-oxoglutarate (module M00010, complete in this genome)
Step 1: Oxaloacetate + Acetyl-CoA <=> Citrate. Citrate + CoA <=> Acetyl-CoA + H2O + Oxaloacetate (R00351, EC 2.3.3.5). Catalysed by 2-methylcitrate synthase: C5F50_08400.
Step 2: Citrate <=> Isocitrate. Citrate <=> cis-Aconitate + H2O (R01325, EC 4.2.1.3). Catalysed by aconitate hydratase: C5F50_10970. Then: Isocitrate <=> cis-Aconitate + H2O (R01900, EC 4.2.1.3). Catalysed by aconitate hydratase: C5F50_10970. Alternatively: Citrate <=> Isocitrate (R01324, EC 4.2.1.3). Catalysed by aconitate hydratase: C5F50_10970.
Step 3: Isocitrate <=> 2-Oxoglutarate. Isocitrate + NAD+ <=> 2-Oxoglutarate + CO2 + NADH + H+ (R00709, EC 1.1.1.41). Catalysed by isocitrate dehydrogenase (NAD+): C5F50_10255.

Citrate cycle (TCA cycle, Krebs cycle) (module M00009, partly present)
Step 1: Acetyl-CoA + Oxaloacetate <=> Citrate. Reaction R00351 (C5F50_08400), as in step 1 of module M00010.
Step 2: Citrate <=> Isocitrate. Reaction R01325 (C5F50_10970), as in step 2 of module M00010. Then: Reaction R01900 (C5F50_10970), as in step 2 of module M00010. Alternatively: Reaction R01324 (C5F50_10970), as in step 2 of module M00010.
Step 3: Isocitrate <=> 2-Oxoglutarate. Reaction R00709 (C5F50_10255), as in step 3 of module M00010.
Step 4: 2-Oxoglutarate + Enzyme N6-(lipoyl)lysine => [Dihydrolipoyllysine-residue succinyltransferase] S-succinyldihydrolipoyllysine. Reaction R00621 then R03316 or R01700. No gene is listed for this step.
Step 5: [Dihydrolipoyllysine-residue succinyltransferase] S-succinyldihydrolipoyllysine <=> Succinyl-CoA + Enzyme N6-(dihydrolipoyl)lysine. Reaction R02570. No gene is listed for this step.
Step 6: Enzyme N6-(dihydrolipoyl)lysine <=> Enzyme N6-(lipoyl)lysine. Reaction R07618. No gene is listed for this step.
  Alternative to steps 4-5: 2-Oxoglutarate <=> Succinyl-CoA. 2 Reduced ferredoxin + Succinyl-CoA + CO2 + 2 H+ <=> 2 Oxidized ferredoxin + 2-Oxoglutarate + CoA (R01197, EC 1.2.7.11, 1.2.7.3). Catalysed by 2-oxoglutarate/2-oxoacid ferredoxin oxidoreductase subunit alpha: C5F50_03025; 2-oxoglutarate/2-oxoacid ferredoxin oxidoreductase subunit beta: C5F50_03030.
Step 7: Succinyl-CoA <=> Succinate. ATP + Succinate + CoA <=> ADP + Orthophosphate + Succinyl-CoA (R00405, EC 6.2.1.5). Catalysed by succinyl-CoA synthetase alpha subunit: C5F50_08800; succinyl-CoA synthetase beta subunit: C5F50_08795.
Step 8: Succinate <=> Fumarate. Quinone + Succinate <=> Hydroquinone + Fumarate (R02164, EC 1.3.5.1). Catalysed by succinate dehydrogenase flavoprotein subunit: C5F50_01660; succinate dehydrogenase iron-sulfur subunit: C5F50_01675; succinate dehydrogenase cytochrome b subunit: C5F50_01665; succinate dehydrogenase membrane anchor subunit: C5F50_01670.
Step 9: Fumarate <=> (S)-Malate. Reaction R01082. No gene is listed for this step.
Step 10: (S)-Malate <=> Oxaloacetate. (S)-Malate + NAD+ <=> Oxaloacetate + NADH + H+ (R00342, EC 1.1.1.37). Catalysed by malate dehydrogenase: C5F50_02405, C5F50_04880.

Further reactions
  Pyruvate <=> Acetyl-CoA. 2 Reduced ferredoxin + Acetyl-CoA + CO2 + 2 H+ <=> 2 Oxidized ferredoxin + Pyruvate + CoA (R01196, EC 1.2.7.11). Catalysed by 2-oxoglutarate/2-oxoacid ferredoxin oxidoreductase subunit alpha: C5F50_03025; 2-oxoglutarate/2-oxoacid ferredoxin oxidoreductase subunit beta: C5F50_03030.
  Oxaloacetate => Phosphoenolpyruvate. ATP + Oxaloacetate <=> ADP + Phosphoenolpyruvate + CO2 (R00341, EC 4.1.1.49). Catalysed by phosphoenolpyruvate carboxykinase (ATP): pckA (C5F50_02805).

Compounds on the reference map, across all species
Pyruvate; Acetyl-CoA; 2-Oxoglutarate; Oxaloacetate; Succinate; Thiamin diphosphate; Phosphoenolpyruvate; Succinyl-CoA; Fumarate; (S)-Malate; Citrate; Isocitrate; cis-Aconitate; 2-(alpha-Hydroxyethyl)thiamine diphosphate; Oxalosuccinate; 3-Carboxy-1-hydroxypropyl-ThPP; Enzyme N6-(lipoyl)lysine; Enzyme N6-(dihydrolipoyl)lysine; [Dihydrolipoyllysine-residue succinyltransferase] S-succinyldihydrolipoyllysine; [Dihydrolipoyllysine-residue acetyltransferase] S-acetyldihydrolipoyllysine

Modules complete in this genome
  Citrate cycle, first carbon oxidation, oxaloacetate => 2-oxoglutarate (M00010)
  Gluconeogenesis, oxaloacetate => fructose-6P (M00003)

Related pathways
  Glycolysis / Gluconeogenesis; Fatty acid biosynthesis; Fatty acid degradation; Oxidative phosphorylation; Arginine biosynthesis; Alanine, aspartate and glutamate metabolism; Valine, leucine and isoleucine degradation; Tyrosine metabolism; D-Amino acid metabolism; Glyoxylate and dicarboxylate metabolism
